Spermidine biosynthesis in Mycobacterium [tuberculosis] TKK-01-0051

Class: Amine and polyamine biosynthesis. Proteins placed by automatic annotation (unreviewed entries).

Sub-pathway: spermidine from putrescine
Step 1 of 1: spermidine synthase (EC 2.5.1.16). Genes: speE (K875_02299, A0A051U317)
  S-adenosyl 3-(methylsulfanyl)propylamine + putrescine = S-methyl-5'-thioadenosine + spermidine + H(+) [RHEA:12721]
